L-phenylalanine degradation in Kribbella flavida DSM 17836

Class: Amino-acid degradation. Proteins placed by automatic annotation (unreviewed entries).

Other members. Genes: Kfla_1798 (D2PNP0)
